Organism: Chondromyces crocatus. Proteins placed by automatic annotation (unreviewed entries).

Sub-pathway: sirohydrochlorin from precorrin-2
Step 1 of 1: precorrin-2 dehydrogenase (EC 1.3.1.76). Genes: CMC5_015270 (A0A0K1E927)
  precorrin-2 + NAD(+) = sirohydrochlorin + NADH + 2 H(+) [RHEA:15613]

Not placed at a step:
Other members. Genes: cobA (CMC5_000180, A0A0K1E5D5)

Pathway: siroheme biosynthesis (porphyrin-containing compound metabolism) in Chondromyces crocatus.
